Transport, extracellular in Roseovarius albus CECT 7450
Subsystem of EMBL GEMs Roseovarius albus CECT 7450, a genome-scale metabolic model of Roseovarius albus CECT 7450. It holds 22 reactions and 20 genes.
The model file names no subsystems; reactions are grouped by the subsystem or pathway that their identifiers have in BiGG, VMH, KEGG or MetaCyc, so a group may be only a fragment of its pathway.

reaction | equation | compartment | EC | gene rule | PMID
Acetaldehyde reversible transport | Acetaldehyde [extracellular space] <-> Acetaldehyde [cytosol] | several | - | none (spontaneous) | -
L alanine reversible transport via proton symport | L-Alanine [extracellular space] + H+ [extracellular space] <-> L-Alanine [cytosol] + H+ [cytosol] | several | - | WP_085805082.1 or WP_085805499.1 or WP_085806568.1 | -
Benzoate transport (diffusion) | Benzoate [extracellular space] <-> Benzoate [cytosol] | several | - | none (spontaneous) | -
Choline transport via proton symport | Choline [extracellular space] + H+ [extracellular space] <-> Choline [cytosol] + H+ [cytosol] | several | - | WP_085806424.1 | -
CO2 transporter via diffusion | CO2 [extracellular space] <-> CO2 [cytosol] | several | - | none (spontaneous) | -
Ethanolamine transport via diffusion  extracellular | Ethanolamine [extracellular space] <-> Ethanolamine [cytosol] | several | - | - | -
Glycerol transport via channel | Glycerol [cytosol] <-> Glycerol [extracellular space] | several | - | WP_085806133.1 | -
H2O transport via diffusion | H2O [extracellular space] <-> H2O [cytosol] | several | - | WP_085804295.1 (can also be spontaneous) | -
H2St | Hydrogen sulfide [extracellular space] <-> Hydrogen sulfide [cytosol] | several | - | none (spontaneous) | -
Potassium reversible transport  via proton symport | H+ [extracellular space] + Potassium [extracellular space] -> H+ [cytosol] + Potassium [cytosol] | several | - | WP_085804474.1 or WP_085806602.1 | -
L lactate reversible transport via proton symport | H+ [extracellular space] + L-Lactate [extracellular space] <-> H+ [cytosol] + L-Lactate [cytosol] | several | - | - | -
Sodium proton antiporter  HNA is 11 | Sodium [cytosol] + H+ [extracellular space] -> H+ [cytosol] + Sodium [extracellular space] | several | - | WP_085807198.1 or WP_085807600.1 or WP_085807601.1 or WP_085807602.1 or WP_085807604.1 or WP_085807605.1 | -
Ammonia reversible transport | Ammonium [extracellular space] <-> Ammonium [cytosol] | several | - | WP_085806414.1 or WP_085806583.1 (can also be spontaneous) | -
NO transport (diffusion) | Nitric oxide [extracellular space] <-> Nitric oxide [cytosol] | several | - | - | -
O2 transport  diffusion | O2 [extracellular space] <-> O2 [cytosol] | several | - | none (spontaneous) | -
Phosphate reversible transport via symport | H+ [extracellular space] + Phosphate [extracellular space] <-> H+ [cytosol] + Phosphate [cytosol] | several | - | WP_085806343.1 | -
L proline reversible transport via proton symport | H+ [extracellular space] + L-Proline [extracellular space] <-> H+ [cytosol] + L-Proline [cytosol] | several | - | WP_085806562.1 | -
Pyridoxine transport via diffusion | Pyridoxine [extracellular space] <-> Pyridoxine [cytosol] | several | - | - | -
SO4t4 2 | 2 Sodium [extracellular space] + Sulfate [extracellular space] -> 2 Sodium [cytosol] + Sulfate [cytosol] | several | - | WP_085805389.1 | -
Spermidine transport out via proton antiport | Spermidine [cytosol] + H+ [extracellular space] -> H+ [cytosol] + Spermidine [extracellular space] | several | - | WP_085803764.1 | -
Urea transport via facilitate diffusion | Urea [extracellular space] <-> Urea [cytosol] | several | - | - | -
Xanthosine transport in via proton symport | H+ [extracellular space] + Xanthosine [extracellular space] <-> H+ [cytosol] + Xanthosine [cytosol] | several | - | - | -